7-cyano-7-deazaguanine biosynthesis in Acidovorax delafieldii 2AN

Class: Purine metabolism. Proteins placed by automatic annotation (unreviewed entries).

Member: 6-carboxytetrahydropterin synthase (EC 4.1.2.50). Genes: AcdelDRAFT_3545 (C5T9G5)
  7,8-dihydroneopterin 3'-triphosphate + H2O = 6-carboxy-5,6,7,8-tetrahydropterin + triphosphate + acetaldehyde + 2 H(+) [RHEA:27966]
Member: 7-carboxy-7-deazaguanine synthase (EC 4.3.99.3). Genes: queE (AcdelDRAFT_3546, C5T9G6)
  6-carboxy-5,6,7,8-tetrahydropterin + H(+) = 7-carboxy-7-carbaguanine + NH4(+) [RHEA:27974]
Member: 7-cyano-7-deazaguanine synthase (EC 6.3.4.20). Genes: queC (AcdelDRAFT_2123, C5T5E3)
  7-carboxy-7-carbaguanine + NH4(+) + 2 ATP = 7-cyano-7-carbaguanine + 2 AMP + 2 diphosphate + 2 H(+) [RHEA:27982]
